L-phenylalanine degradation in Vespula germanica

Class: Amino-acid degradation. Proteins placed by automatic annotation (unreviewed entries).

Sub-pathway: acetoacetate and fumarate from L-phenylalanine
Step 1 of 6: phenylalanine 4-monooxygenase (EC 1.14.16.1). Genes: HZH68_001702 (A0A834NWL6)
  (6R)-L-erythro-5,6,7,8-tetrahydrobiopterin + L-phenylalanine + O2 = (4aS,6R)-4a-hydroxy-L-erythro-5,6,7,8-tetrahydrobiopterin + L-tyrosine [RHEA:20273]
Step 2 of 6: tyrosine transaminase (EC 2.6.1.5); aromatic-amino-acid transaminase (EC 2.6.1.57). Genes: HZH68_014671 (A0A834MU95)
  L-tyrosine + 2-oxoglutarate = 3-(4-hydroxyphenyl)pyruvate + L-glutamate [RHEA:15093]
Step 4 of 6: homogentisate 1,2-dioxygenase (EC 1.13.11.5). Genes: HZH68_011917 (A0A834MYJ9)
  homogentisate + O2 = 4-maleylacetoacetate + H(+) [RHEA:15449]
Step 5 of 6: maleylacetoacetate isomerase (EC 5.2.1.2); glutathione transferase (EC 2.5.1.18). Genes: HZH68_007797 (A0A834K3L6)
  4-maleylacetoacetate = 4-fumarylacetoacetate [RHEA:14817]
  RX + glutathione = an S-substituted glutathione + a halide anion + H(+) [RHEA:16437]
Step 6 of 6: fumarylacetoacetase (EC 3.7.1.2). Genes: HZH68_015166 (A0A834J8D6)
  4-fumarylacetoacetate + H2O = acetoacetate + fumarate + H(+) [RHEA:10244]
